Organism: Mus musculus
Source: Rat Genome Database Pathway Ontology annotations
Evidence codes: ISO sequence orthology

Genes annotated directly: ISO from SMPDB (20):
- Col1a1 (collagen, type I, alpha 1)
- F10 (coagulation factor X)
- F11 (coagulation factor XI)
- F12 (coagulation factor XII (Hageman factor))
- F13a1 (coagulation factor XIII, A1 subunit)
- F13b (coagulation factor XIII, beta subunit)
- F2 (coagulation factor II)
- F3 (coagulation factor III, tissue factor)
- F5 (coagulation factor V)
- F7 (coagulation factor VII)
- F8 (coagulation factor VIII)
- F9 (coagulation factor IX)
- Fga (fibrinogen alpha chain)
- Fgb (fibrinogen beta chain)
- Fgg (fibrinogen gamma chain)
- Ggcx (gamma-glutamyl carboxylase)
- Klkb1 (kallikrein B, plasma 1)
- Plat (plasminogen activator, tissue)
- Plg (plasminogen)
- Vkorc1 (vitamin K epoxide reductase complex, subunit 1)

Pathway: dicoumarol pharmacodynamics pathway
The pathway of dicoumarol-target interaction and of the biochemical or physiological responses to drug.  Dicoumarol is a naturally occurring anticoagulant that antagonizes the vitamin K dependent clotting pathway. Genetic variations can cause differences in the response of the organism to the drug.
Identifier: PW:0002497
Parent terms: is a dicoumarol drug pathway
